Purine biosynthesis in Natronomonas pharaonis DSM 2160

Genome GCF_000026045.1 (Euryarchaeota); 17 of 20 orthologous groups present.

- PurF, Glutamine phosphoribosylpyrophosphate amidotransferase (COG0034; EC 2.4.2.14): NP_RS10660 (WP_011323863.1, 494 aa)
- PurD, Phosphoribosylamine-glycine ligase (COG0151; EC 6.3.4.13): NP_RS09815 (WP_011323693.1, 431 aa)
- PurU, Formyltetrahydrofolate hydrolase (COG0788; EC 3.5.1.10): NP_RS12325 (WP_011324204.1, 321 aa)
- PurL1, Phosphoribosylformylglycinamidine (FGAM) synthase, synthetase domain (COG0046; EC 6.3.5.3): NP_RS07375 (WP_011323206.1, 713 aa)
- PurL2, Phosphoribosylformylglycinamidine (FGAM) synthase, glutamine amidotransferase domain (COG0047; EC 6.3.5.3): NP_RS12335 (WP_011324206.1, 224 aa)
- PurS, Phosphoribosylformylglycinamidine (FGAM) synthase, PurS subunit (COG1828; EC 6.3.5.3): NP_RS12330 (WP_011324205.1, 83 aa)
- PurM, Phosphoribosylaminoimidazole (AIR) synthetase (COG0150; EC 6.3.3.1): NP_RS09740 (WP_011323678.1, 327 aa)
- PurK, Phosphoribosylaminoimidazole carboxylase (NCAIR synthetase) (COG0026; EC 6.3.4.18): NP_RS05640 (WP_011322861.1, 384 aa)
- PurE, Phosphoribosylcarboxyaminoimidazole (NCAIR) mutase (COG0041; EC 5.4.99.18): NP_RS05650 (WP_011322863.1, 206 aa)
- PurC, Phosphoribosylaminoimidazole-succinocarboxamide (SAICAR) synthase (COG0152; EC 6.3.2.6): NP_RS12310 (WP_011324200.1, 339 aa)
- PurB, Adenylosuccinate lyase (COG0015; EC 4.3.2.2): NP_RS04135 (WP_011322553.1, 462 aa)
- PurH, Phosphoribosylaminoimidazolecarboxamide formyltransferase (AICAR transformylase) (COG0138; EC 2.1.2.3): NP_RS04145 (WP_011322555.1, 523 aa)
- PurO, Archaeal IMP cyclohydrolase (COG3363; EC 3.5.4.10): NP_RS01850 (WP_011322093.1, 191 aa)
- PurA, Adenylosuccinate synthase (COG0104; EC 6.3.4.4): NP_RS03830 (WP_011322490.1, 456 aa)
- GuaB, IMP dehydrogenase/GMP reductase (COG0516; EC 1.1.1.205): NP_RS07610 (WP_011323253.1, 345 aa), NP_RS08365 (WP_011323403.1, 493 aa)
- GuaA1, GMP synthase, glutamine amidotransferase domain (COG0518; EC 6.3.5.2): NP_RS01585 (WP_011322037.1, 184 aa), NP_RS01995 (WP_011322124.1, 234 aa), NP_RS07240 (WP_011323179.1, 226 aa), NP_RS13790 (WP_011324505.1, 243 aa)
- GuaA2, GMP synthase, PP-ATPase domain/subunit (COG0519; EC 6.3.5.2): NP_RS04880 (WP_011322706.1, 305 aa)
Not found in this genome: PurN (COG0299), PurT (COG0027), PurP (COG1759)
